A KEGG organism pathway
Organism: Legionella cherrii (Prokaryotes > Bacteria > other Gammaproteobacteria > Legionella)
The steps and any description are KEGG's general ones. This genome's genes are matched to them by orthology.

Interactions and regulation (reference wiring, genes placed by orthology):
- Key: -> activation, -| inhibition, => induced expression, =| repressed expression, --- binding, -+- dissociation, ..> indirect effect, -/- lost interaction, ... state change.
- ptsP_1 -> ptsH (phosphorylation)

Genes:
- ptsP_1 (NCTC11976_00807): phosphoenolpyruvate-protein phosphotransferase PtsP [K08484; EC 2.7.3.9]
- ptsH (NCTC11976_03270): sugar transport PTS system phosphocarrier HPr protein [K08485]

The pathway described above: Phosphotransferase system (PTS) - Legionella cherrii
KEGG pathway lcj02060
Class: Environmental Information Processing > Membrane transport

The phosphoenolpyruvate (PEP)-dependent phosphotransferase system (PTS) is a major mechanism used by bacteria for uptake of carbohydrates, particularly hexoses, hexitols, and disaccharides, where the source of energy is from PEP. The PTS consists of two general components, enzyme I (EI) and histidine phosphocarrier protein (HPr), and of membrane-bound sugar specific permeases (enzymes II). Each enzyme II (EII) complex consists of one or two hydrophobic integral membrane domains (domains C and D) and two hydrophilic domains (domains A and B). EII complexes may exist as distinct proteins or as a single multidomain protein. The PTS catalyzes the uptake of carbohydrates and their conversion into their respective phosphoesters during transport. There are four successive phosphoryl transfers in the PTS. Initial autophosphorylation of EI, using PEP as a substrate, is followed by transfer of the phosphoryl group from EI to HPr. EIIA catalyzes the self-phosphoryl transfer from HPr after which the phosphoryl group is transferred to histidine or cysteine residues of EIIB. The sugar is transported through the membrane-bound EIIC and is phosphorylated by the appropriate sugar-specific EIIB.
